AMP biosynthesis via salvage pathway in Lacimicrobium alkaliphilum

Class: Purine metabolism. Proteins placed by automatic annotation (unreviewed entries).

Sub-pathway: AMP from ADP
Step 1 of 1: adenylate kinase (EC 2.7.4.3). Genes: adk (AT746_05935, A0A0U3AY99)
  AMP + ATP = 2 ADP [RHEA:12973]

Sub-pathway: AMP from adenine
Step 1 of 1: adenine phosphoribosyltransferase (EC 2.4.2.7). Genes: apt (AT746_05910, A0A0U2QKR3)
  AMP + diphosphate = 5-phospho-alpha-D-ribose 1-diphosphate + adenine [RHEA:16609]
